Organism: Chitinophaga costaii. Proteins placed by automatic annotation (unreviewed entries).

Sub-pathway: isopentenyl diphosphate from 1-deoxy-D-xylulose 5-phosphate
Step 1 of 6: 1-deoxy-D-xylulose-5-phosphate reductoisomerase (EC 1.1.1.267). Genes: dxr (GA0116948_101225, A0A1C3Z3T4)
  2-C-methyl-D-erythritol 4-phosphate + NADP(+) = 1-deoxy-D-xylulose 5-phosphate + NADPH + H(+) [RHEA:13717]
Step 2 of 6: 2-C-methyl-D-erythritol 4-phosphate cytidylyltransferase (EC 2.7.7.60). Genes: ispD (GA0116948_101614, A0A1C3ZYW6)
  2-C-methyl-D-erythritol 4-phosphate + CTP + H(+) = 4-CDP-2-C-methyl-D-erythritol + diphosphate [RHEA:13429]
Step 3 of 6: 4-(cytidine 5'-diphospho)-2-C-methyl-D-erythritol kinase (EC 2.7.1.148). Genes: ispE (GA0116948_11450, A0A1C4FH86)
  4-CDP-2-C-methyl-D-erythritol + ATP = 4-CDP-2-C-methyl-D-erythritol 2-phosphate + ADP + H(+) [RHEA:18437]
Step 4 of 6: 2-C-methyl-D-erythritol 2,4-cyclodiphosphate synthase (EC 4.6.1.12). Genes: ispF (GA0116948_112121, A0A1C4F9T7)
  4-CDP-2-C-methyl-D-erythritol 2-phosphate = 2-C-methyl-D-erythritol 2,4-cyclic diphosphate + CMP [RHEA:23864]
Step 5 of 6: (E)-4-hydroxy-3-methylbut-2-enyl-diphosphate synthase (flavodoxin) (EC 1.17.7.3); (E)-4-hydroxy-3-methylbut-2-enyl-diphosphate synthase (ferredoxin) (EC 1.17.7.1). Genes: ispG (GA0116948_116107, A0A1C4FSC6)
  (2E)-4-hydroxy-3-methylbut-2-enyl diphosphate + oxidized [flavodoxin] + H2O + 2 H(+) = 2-C-methyl-D-erythritol 2,4-cyclic diphosphate + reduced [flavodoxin] [RHEA:43604]
  (2E)-4-hydroxy-3-methylbut-2-enyl diphosphate + 2 oxidized [2Fe-2S]-[ferredoxin] + H2O = 2-C-methyl-D-erythritol 2,4-cyclic diphosphate + 2 reduced [2Fe-2S]-[ferredoxin] + H(+) [RHEA:26119]

Pathway: isopentenyl diphosphate biosynthesis via DXP pathway (isoprenoid biosynthesis) in Chitinophaga costaii.
